Organism: Physcomitrium patens
Source: MapMan bin assignment (PLAZA 5.0)

Genes assigned to this bin (1):
- LOC112284736 (plant UBX domain-containing protein 1)

MapMan bin: Protein homeostasis > ubiquitin-proteasome system > membrane-associated protein degradation > ER-associated protein degradation (ERAD) > substrate extraction > substrate-to-CDC48 bridging factor (PUX1)
Identifier: 19.2.4.2.2.1
Parent bin: Protein homeostasis > ubiquitin-proteasome system > membrane-associated protein degradation > ER-associated protein degradation (ERAD) > substrate extraction
